KBase model GCF_000022365.1: genome-scale metabolic model of Thermococcus gammatolerans EJ3

The model has 751 reactions, 763 metabolites and 318 genes. Metabolites by compartment: cytosol 704, extracellular space 59.
The model file names no subsystems; reactions are grouped by the subsystem or pathway that their identifiers have in BiGG, VMH, KEGG or MetaCyc, so a group may be only a fragment of its pathway.

Subsystems (reactions, genes):
- Reactions with no subsystem: 138, 50
- Glycerophospholipid metabolism: 62, 6
- Exchange and demand reactions: 61, 0
- Transport: 40, 19
- Pyrimidine metabolism: 30, 20
- Purine metabolism: 28, 23
- Porphyrin and chlorophyll metabolism: 23, 9
- Glycine, serine and threonine metabolism: 22, 21
- Lipopolysaccharide biosynthesis: 18, 0
- Phenylalanine, tyrosine and tryptophan biosynthesis: 16, 9
- Glycolysis / Gluconeogenesis: 15, 18
- Transport, Inner Membrane: 14, 18
- Pantothenate and CoA biosynthesis: 12, 7
- Arginine and proline metabolism: 11, 11
- Ubiquinone and other terpenoid-quinone biosynthesis: 11, 4
- Histidine metabolism: 10, 9
- Terpenoid backbone biosynthesis: 10, 3
- Fatty acid biosynthesis: 10, 2
- Valine, leucine and isoleucine degradation: 10, 2
- Lipopolysaccharide Biosynthesis / Recycling: 10, 0
- Riboflavin metabolism: 9, 4
- Nicotinate and nicotinamide metabolism: 9, 8
- Pentose phosphate pathway: 9, 10
- Cysteine and methionine metabolism: 8, 7
- Folate biosynthesis: 8, 1
- Alanine, aspartate and glutamate metabolism: 7, 10
- Amino sugar and nucleotide sugar metabolism: 7, 5
- Streptomycin biosynthesis: 6, 2
- Oxidative Phosphorylation: 5, 7
- Thiamine metabolism: 5, 3
- Propanoate metabolism: 5, 8
- Inorganic Ion Transport and Metabolism: 5, 6
- Lysine biosynthesis: 5, 1
- Peptidoglycan biosynthesis: 5, 1
- Methane metabolism: 4, 3
- Glyoxylate and dicarboxylate metabolism: 4, 5
- Cofactor and Prosthetic Group Biosynthesis: 4, 1
- Fatty Acid Degradation: 4, 0
- Cell Envelope Biosynthesis: 4, 0
- Starch and sucrose metabolism: 3, 2
- Fructose and mannose metabolism: 3, 4
- Inositol phosphate metabolism: 3, 2
- Pyruvate metabolism: 3, 3
- Vitamin B6 metabolism: 3, 4
- Glycerolipid metabolism: 3, 3
- One carbon pool by folate: 3, 0
- D-Glutamine and D-glutamate metabolism: 3, 0
- Nitrogen metabolism: 3, 0
- Phenylalanine metabolism: 2, 4
- Transport, Vacuolar: 2, 1
- Butanoate metabolism: 2, 2
- superpathway of chorismate metabolism: 2, 1
- Lysine degradation: 2, 1
- Glutathione metabolism: 2, 3
- Citrate cycle (TCA cycle): 2, 2
- Carbon fixation in photosynthetic organisms: 2, 2
- Lipid A-core biosynthesis (E. coli K-12): 2, 0
- beta-Alanine metabolism: 2, 0
- Fatty Acid Metabolism: 2, 0
- Valine, leucine and isoleucine biosynthesis: 2, 0
- Caffeine metabolism: 2, 0
- Alternate Carbon Metabolism: 1, 1
- (aminomethyl)phosphonate degradation: 1, 1
- Purine and Pyrimidine Biosynthesis: 1, 3
- Naphthalene degradation: 1, 1
- Peptidoglycan Metabolism: 1, 1
- Aminobenzoate degradation: 1, 1
- Synthesis and degradation of ketone bodies: 1, 1
- Pentose and glucuronate interconversions: 1, 1
- Lipoic acid metabolism: 1, 1
- Galactose metabolism: 1, 2
- Oxidoreduction of electron transfer metabolites: 1, 8
- Central Metabolism: 1, 7
- Channel-type facilitator: 1, 2
- Styrene degradation: 1, 1
- Nucleotide Metabolism: 1, 1
- arsenic detoxification (mammals): 1, 1
- superpathway of histidine, purine, and pyrimidine biosynthesis: 1, 3
- Tryptophan metabolism: 1, 1
- superpathway of purine nucleotides de novo biosynthesis II: 1, 1
- Fatty acid synthesis: 1, 0
- superpathway of branched chain amino acid biosynthesis: 1, 0
- L-leucine degradation I: 1, 0
- Teichoic acid biosynthesis: 1, 0
- Valine, leucine, and isoleucine metabolism: 1, 0
- Transport, extracellular: 1, 0
- D-Alanine metabolism: 1, 0
- Sulfur metabolism: 1, 0
- L-lysine biosynthesis I: 1, 0
- superpathway of (Kdo)2-lipid A biosynthesis: 1, 0
- Proline Metabolism: 1, 0
- Toluene degradation: 1, 0
- Chloroalkane and chloroalkene degradation: 1, 0
- heptadecane biosynthesis: 1, 0
- Threonine and Lysine Metabolism: 1, 0

Biomass reaction GramNegativeBiomass auto biomass: 35.5403 H2O + 40.1102 ATP + 0.00309647 NAD + 0.00309647 NADP + 0.00309647 CoA + 0.00309647 FAD + 0.00309647 Pyridoxal phosphate + 0.00309647 S-Adenosyl-L-methionine + 0.219088 L-Glutamate + 0.00309647 Heme + 0.00309647 Mn2+ + 0.50987 Glycine + 0.00309647 Zn2+ + 0.427934 L-Alanine + 0.135407 GTP + 0.285438 L-Lysine + 0.200831 L-Aspartate + 0.00309647 GSH + 0.00309647 Sulfate + 0.246697 L-Arginine + 0.0841036 CTP + 0.219088 L-Glutamine + 0.179456 L-Serine + 0.00309647 TPP + 0.00309647 Cu2+ + 0.127801 L-Methionine + 0.0908319 UTP + 0.00309647 Ca2+ + 0.0472019 L-Tryptophan + 0.154519 L-Phenylalanine + 0.120677 L-Tyrosine + 0.0761465 L-Cysteine + 0.00309647 Tetrahydrofolate + 0.00309647 Cl- + 0.375389 L-Leucine + 0.0148666 dATP + 0.00309647 Putrescine + 0.0792636 L-Histidine + 0.184355 L-Proline + 0.200831 L-Asparagine + 0.00309647 Co2+ + 0.352233 L-Valine + 0.211073 L-Threonine + 0.00309647 Calomide + 0.00309647 10-Formyltetrahydrofolate + 0.00309647 K+ + 0.00309647 Riboflavin + 0.0171735 dGTP + 0.00309647 Mg + 0.00309647 Spermidine + 0.241799 L-Isoleucine + 0.00309647 5-Methyltetrahydrofolate + 0.0171735 dCTP + 0.0148666 TTP + 0.00309647 Siroheme + 0.0250106 Bactoprenyl diphosphate + 0.00309647 Fe2+ + 0.00309647 fe3 + 0.00309647 ACP + 0.00309647 2-Demethylmenaquinone 8 + 0.0250106 core oligosaccharide lipid A + 0.00309647 Menaquinone 8 + 0.010648 phosphatidylethanolamine dioctadecanoyl + 0.010648 Phosphatidylglycerol dioctadecanoyl + 0.00309647 Ubiquinone-8 + 0.0250106 Peptidoglycan polymer (n subunits) + 0.010648 Diisoheptadecanoylphosphatidylethanolamine + 0.010648 Dianteisoheptadecanoylphosphatidylethanolamine + 0.010648 Diisoheptadecanoylphosphatidylglycerol + 0.010648 Dianteisoheptadecanoylphosphatidylglycerol + 0.010648 Stearoylcardiolipin (B. subtilis) + 0.010648 Isoheptadecanoylcardiolipin (B. subtilis) + 0.010648 Anteisoheptadecanoylcardiolipin (B. subtilis) + Protein biosynthesis + DNA replication + RNA transcription => 40 ADP + 39.9969 Phosphate + 0.484598 PPi + 40 H+ + 0.00309647 Dimethylbenzimidazole + 0.00309647 Cobinamide + Biomass + 0.00309647 apo-ACP + 0.0250106 Peptidoglycan polymer (n-1 subunits)